Coenzyme A biosynthesis in Musa acuminata subsp. malaccensis

Class: Cofactor biosynthesis. Proteins placed by automatic annotation (unreviewed entries).

Sub-pathway: CoA from (R)-pantothenate
Step 1 of 5: pantothenate kinase (EC 2.7.1.33). Genes: Ma06_g10670 (A0A804JEV5)
  (R)-pantothenate + ATP = (R)-4'-phosphopantothenate + ADP + H(+) [RHEA:16373]
  (R)-4'-phosphopantetheine + H2O = (R)-pantetheine + phosphate [RHEA:68328]
  (R)-4'-phosphopantetheine sulfonate + H2O = (R)-pantetheine sulfonate + phosphate [RHEA:68336]
  (R)-4'-phosphopantothenate + H2O = (R)-pantothenate + phosphate [RHEA:68332]
